Organism: Myroides profundi D25, genome GCF_000833025.1 (Bacteroidota); 33 of 33 orthologous groups of one pathway present.

- RplA, Ribosomal protein L1 (COG0081): MPR_RS15840 (WP_006259591.1, 229 aa)
- RplB, Ribosomal protein L2 (COG0090): MPR_RS15385 (WP_006259493.1, 274 aa)
- RplC, Ribosomal protein L3 (COG0087): MPR_RS15400 (WP_041894036.1, 205 aa)
- RplD, Ribosomal protein L4 (COG0088): MPR_RS15395 (WP_006259495.1, 209 aa)
- RplE, Ribosomal protein L5 (COG0094): MPR_RS15340 (WP_006259484.1, 183 aa)
- RplF, Ribosomal protein L6P/L9E (COG0097): MPR_RS15325 (WP_041894031.1, 180 aa)
- RplI, Ribosomal protein L9 (COG0359): MPR_RS14540 (WP_041893748.1, 147 aa)
- RplJ, Ribosomal protein L10 (COG0244): MPR_RS15835 (WP_006259590.1, 162 aa)
- RplK, Ribosomal protein L11 (COG0080): MPR_RS15845 (WP_006259593.1, 145 aa)
- RplL, Ribosomal protein L7/L12 (COG0222): MPR_RS15830 (WP_016650374.1, 122 aa)
- RplM, Ribosomal protein L13 (COG0102): MPR_RS16625 (WP_025124595.1, 151 aa)
- RplN, Ribosomal protein L14 (COG0093): MPR_RS15350 (WP_006259486.1, 122 aa)
- RplO, Ribosomal protein L15 (COG0200): MPR_RS15305 (WP_041894027.1, 150 aa)
- RplP, Ribosomal protein L16/L10AE (COG0197): MPR_RS15365 (WP_006259489.1, 139 aa)
- RplQ, Ribosomal protein L17 (COG0203): MPR_RS15270 (WP_006259470.1, 158 aa)
- RplR, Ribosomal protein L18 (COG0256): MPR_RS15320 (WP_006259480.1, 116 aa)
- RplS, Ribosomal protein L19 (COG0335): MPR_RS04400 (WP_006263034.1, 116 aa)
- RplT, Ribosomal protein L20 (COG0292): MPR_RS06110 (WP_006259287.1, 114 aa)
- RplU, Ribosomal protein L21 (COG0261): MPR_RS02405 (WP_006257408.1, 120 aa)
- RplV, Ribosomal protein L22 (COG0091): MPR_RS15375 (WP_006259491.1, 136 aa)
- RplW, Ribosomal protein L23 (COG0089): MPR_RS15390 (WP_006259494.1, 96 aa)
- RplX, Ribosomal protein L24 (COG0198): MPR_RS15345 (WP_006259485.1, 105 aa)
- RplY, Ribosomal protein L25 (general stress protein Ctc) (COG1825): MPR_RS17620 (WP_041894888.1, 202 aa)
- RpmA, Ribosomal protein L27 (COG0211): MPR_RS02400 (WP_006257409.1, 86 aa)
- RpmB, Ribosomal protein L28 (COG0227): MPR_RS14860 (WP_006260304.1, 78 aa)
- RpmC, Ribosomal protein L29 (COG0255): MPR_RS15360 (WP_006259488.1, 63 aa)
- RpmD, Ribosomal protein L30/L7E (COG1841): MPR_RS15310 (WP_006259478.1, 60 aa)
- RpmE, Ribosomal protein L31 (COG0254): MPR_RS13700 (WP_025125308.1, 83 aa)
- RpmF, Ribosomal protein L32 (COG0333): MPR_RS01165 (WP_006257684.1, 65 aa)
- RpmG, Ribosomal protein L33 (COG0267): MPR_RS14855 (WP_006260303.1, 60 aa)
- RpmH, Ribosomal protein L34 (COG0230): MPR_RS04580 (WP_006256972.1, 53 aa)
- RpmI, Ribosomal protein L35 (COG0291): MPR_RS06105 (WP_016361612.1, 65 aa)
- RpmJ, Ribosomal protein L36 (COG0257): MPR_RS18385 (WP_002987490.1, 38 aa)

Pathway or system: Ribosome 50S subunit.
